Organism: Lonicera japonica
Source: MapMan bin assignment (PLAZA 5.0)

Dioxygenase (4):
Lju41A20T13, Lju41A21G17, Lju41A21T21, Lju41A21T22

MapMan bin: Lipid metabolism > lipid degradation > fatty acid degradation > alpha-oxidation
Identifier: 5.7.3.4
Parent bin: Lipid metabolism > lipid degradation > fatty acid degradation
Child terms with annotated genes: Lipid metabolism > lipid degradation > fatty acid degradation > alpha-oxidation > alpha dioxygenase (4)
